MapMan bin: Vesicle trafficking > post-Golgi trafficking > clathrin coated vesicle (CCV) machinery > AP-2 cargo adaptor complex > large subunit alpha (AP2A)
Species: Ananas comosus
Database: MapMan bin assignment (PLAZA 5.0)
Identifier: 22.3.1.3.1
Parent bin: Vesicle trafficking > post-Golgi trafficking > clathrin coated vesicle (CCV) machinery > AP-2 cargo adaptor complex

Genes assigned to this bin (1):
- Aco007614
